EMBL GEMs Geodermatophilus siccatus DSM 45419: Cysteine Metabolism
Organism: Geodermatophilus siccatus DSM 45419
10 reactions and 17 genes.
The model file names no subsystems; reactions are grouped by the subsystem or pathway that their identifiers have in BiGG, VMH, KEGG or MetaCyc, so a group may be only a fragment of its pathway.

1. Alanyl aminopeptidase (cys-gly), EC 3.4.13.18
   Cys-Gly + H2O => L-Cysteine + Glycine  (cytosol)
   Genes: WP_091212590.1 or WP_091215319.1 or WP_091216205.1

2. Cysteine Desulfhydrase, EC 4.4.1.8
   L-Cysteine + H2O => Hydrogen sulfide + Ammonium + Pyruvate  (cytosol)
   Genes: WP_091221225.1

3. Cysteine synthase, EC 2.5.1.65
   O-Acetyl-L-serine + Hydrogen sulfide => Acetate + L-Cysteine + H+  (cytosol)
   Genes: WP_091214661.1 or WP_091215805.1

4. Cysteine desulfurase
   L-Cysteine => L-Alanine + Sulfur  (cytosol)
   Genes: WP_091212590.1

5. Sulfate adenyltransferase, EC 2.7.7.4
   ATP + GTP + H2O + Sulfate => Adenosine 5'-phosphosulfate + GDP + Phosphate + Diphosphate  (cytosol)
   Genes: WP_091213420.1 or (WP_091224002.1 and WP_091224037.1)

6. Adenylyl-sulfate kinase, EC 2.7.1.25
   Adenosine 5'-phosphosulfate + ATP => ADP + H+ + 3'-Phosphoadenylyl sulfate  (cytosol)
   Genes: WP_091216403.1 or (WP_091224002.1 and WP_091224037.1)

7. Phosphoadenylyl-sulfate reductase (thioredoxin), EC 1.8.4.8
   3'-Phosphoadenylyl sulfate + Reduced thioredoxin => 2 H+ + Adenosine 3',5'-bisphosphate + Sulfite + Oxidized thioredoxin  (cytosol)
   Genes: WP_091213688.1 or WP_091215251.1

8. 3',5'-bisphosphate nucleotidase, EC 3.1.3.7
   H2O + Adenosine 3',5'-bisphosphate => AMP + Phosphate  (cytosol)
   Genes: WP_091212801.1 or WP_091224000.1

9. Serine O-acetyltransferase, EC 2.3.1.30
   Acetyl-CoA + L-Serine <=> O-Acetyl-L-serine + CoA  (cytosol)
   Genes: WP_091215693.1 or WP_091217179.1

10. O-acetyl-L-serine sulfhydrylase, EC 2.5.1.47
   O-Acetyl-L-serine + Thiosulfate => Acetate + S-Sulfo-L-cysteine  (cytosol)
   Genes: WP_091223365.1